L-phenylalanine biosynthesis in Gordonia mangrovi

Class: Amino-acid biosynthesis. Proteins placed by automatic annotation (unreviewed entries).

Sub-pathway: phenylpyruvate from prephenate
Step 1 of 1: prephenate dehydratase (EC 4.2.1.51). Genes: pheA (GIY30_09180, A0A6L7GPH3)
  prephenate + H(+) = 3-phenylpyruvate + CO2 + H2O [RHEA:21648]
